Organism: Manihot esculenta
Source: CassavaCyc table of unknown date (computationally predicted pathway/genome database)

Reaction steps:
1. a [glycerolipid]-linoleate + 2 reduced ferredoxin [iron-sulfur] cluster + dioxygen + 2 H+ => a [glycerolipid]-α-linolenate + 2 oxidized ferredoxin [iron-sulfur] cluster + 2 H2O (EC 1.14.19.35)
   enzyme: linolenoyl-lipid 15-desaturase, encoded by Manes.01G160700, Manes.07G130700, Manes.08G093000, Manes.10G011300
2. a [glycerolipid]-linoleate + 2 ferrocytochrome b5 + dioxygen + 2 H+ => a [glycerolipid]-α-linolenate + 2 ferricytochrome b5 + 2 H2O (EC 1.14.19.25)
   no enzyme is linked to this step in the database

Genes (4): Manes.01G160700, Manes.07G130700, Manes.08G093000, Manes.10G011300

This is the pathway "α-linolenate biosynthesis I (plants and red algae)"

Identifier: PWY-5997
Pathway class: α-Linolenate Biosynthesis
Linked pathways: a [glycerolipid]-α-linolenate -> arachidonate biosynthesis I (6-desaturase, lower eukaryotes)
Evidence in the reference record: computational

Summary (from the reference record of this pathway):
General Background α-linolenate (often refferred to as simply linolenate) is a polyunsaturated fatty acid (18:3) that is an important constituent of plant membranes. It is also known as an ω-3 fatty acid, referring to the position of the first double bond from the methyl end of the fatty acid. Seed oils are the richest sources of α-linolenate, especially those of rapeseed (canola), soybeans, walnuts, flaxseed (Linseed), perilla, chia and hemp. It is also common in the lipids that are found in thylakoid membranes in the green leaves of broadleaf plants, and in cyanobacteria and alga [PMID 4621688, 414660]. α-linolenate is an essential fatty acid for animals, and is considered an essential dietary requirement for all mammals. About This Pathway In all plant tissues, the major glycerolipids are first synthesized using only palmityl (16:0) and oleoyl (18:1) acyl groups, the products of the plastidic saturated fatty acid synthesis (see palmitate biosynthesis II (bacteria and plants), stearate biosynthesis II (plants) and oleate biosynthesis I (plants)). Subsequent desaturation of the fatty acids to the highly unsaturated forms typical of the membranes of plant cells is carried while they are already attached to lipids. Most of the oleoyl-[acp] is released from the [acp]-moiety and exported from the plastid to the endoplasmic reticulum (ER), and is converted to oleoyl-CoA in the process by the plastidic acyl-CoA synthetase. The oleoyl-CoA is incorporated into lipids, forming a 1,2-diacyl-sn-glycerol-3-phosphate, a diacylglycerol, and a phosphatidylcholine. Further desaturation of the oleoyl groups to linoleoyl groups in the ER occurrs while incorporated into lipids. The first step, which produces a lipid linoleoyl group, is catalyzed by the fatty acyl Δ15 desaturase (endoplasmic reticulum), encoded by the FAD2 gene. The second step, which produces a lipid α-linolenoyl group, is catalyzed by the FAD3-encoded fatty acyl Δ15 desaturase (endoplasmic reticulum). A smaller portion of the oleoyl-[acp] molecules can be incorporated into a 1,2-diacyl-sn-glycerol-3-phosphate and a diacylglycerol within the chloroplast. In this case, the desaturation to a lipid linoleoyl group occurs by a plastidic desaturase, which is encoded by the FAD6 gene, and further desaturation into a lipid α-linolenoyl group is catalyzed by two plastidic desaturases, encoded by the FAD7 and FAD8 genes [PMID 12232435, 11814526].
